Organism: Candidatus Kinetoplastidibacterium kentomonadis. Proteins placed by automatic annotation (unreviewed entries).

Sub-pathway: L-serine from 3-phospho-D-glycerate
Step 2 of 3: phosphoserine transaminase (EC 2.6.1.52). Genes: serC (CKSOR_00414, A0A3Q8EUA1)
  O-phospho-L-serine + 2-oxoglutarate = 3-phosphooxypyruvate + L-glutamate [RHEA:14329]
  4-(phosphooxy)-L-threonine + 2-oxoglutarate = (R)-3-hydroxy-2-oxo-4-phosphooxybutanoate + L-glutamate [RHEA:16573]

Pathway: L-serine biosynthesis (amino-acid biosynthesis) in Candidatus Kinetoplastidibacterium kentomonadis.
